Coenzyme A biosynthesis in Clostridium luticellarii

Class: Cofactor biosynthesis. Proteins placed by automatic annotation (unreviewed entries).

Sub-pathway: CoA from (R)-pantothenate
Step 1 of 5: pantothenate kinase (EC 2.7.1.33). Genes: coaX (CLLU_30070, A0A2T0BD57)
  (R)-pantothenate + ATP = (R)-4'-phosphopantothenate + ADP + H(+) [RHEA:16373]
Step 3 of 5: phosphopantothenoylcysteine decarboxylase (EC 4.1.1.36); phosphopantothenate--cysteine ligase (CTP) (EC 6.3.2.5). Genes: coaBC_1 (CLLU_05380, A0A2T0BRE3)
  N-[(R)-4-phosphopantothenoyl]-L-cysteine + H(+) = (R)-4'-phosphopantetheine + CO2 [RHEA:16793]
  (R)-4'-phosphopantothenate + L-cysteine + CTP = N-[(R)-4-phosphopantothenoyl]-L-cysteine + CMP + diphosphate + H(+) [RHEA:19397]
Step 4 of 5: pantetheine-phosphate adenylyltransferase (EC 2.7.7.3). Genes: coaD (CLLU_05220, A0A2T0BRB9)
  (R)-4'-phosphopantetheine + ATP + H(+) = 3'-dephospho-CoA + diphosphate [RHEA:19801]
Step 5 of 5: dephospho-CoA kinase (EC 2.7.1.24). Genes: coaE (CLLU_33840, A0A2T0B7X5)
  3'-dephospho-CoA + ATP = ADP + CoA + H(+) [RHEA:18245]
